Organism: Parazoarcus communis SWub3 = DSM 12120. Proteins placed by automatic annotation (unreviewed entries).

Sub-pathway: L-leucine from 3-methyl-2-oxobutanoate
Step 1 of 4: 2-isopropylmalate synthase (EC 2.3.3.13). Genes: leuA (DNK49_22520, A0A323UPU2), leuA (DNK49_07855, A0A323UX60), leuA (DNK49_04870, A0A323UZK4)
  3-methyl-2-oxobutanoate + acetyl-CoA + H2O = (2S)-2-isopropylmalate + CoA + H(+) [RHEA:21524]
Step 2 of 4: 3-isopropylmalate dehydratase (EC 4.2.1.33). Genes: leuD (DNK49_10880, A0A323UVV4), leuC (DNK49_10885, A0A323UW04)
  (2R,3S)-3-isopropylmalate = (2S)-2-isopropylmalate [RHEA:32287]
Step 3 of 4: 3-isopropylmalate dehydrogenase (EC 1.1.1.85). Genes: leuB (DNK49_10875, A0A323UXH0)
  (2R,3S)-3-isopropylmalate + NAD(+) = 4-methyl-2-oxopentanoate + CO2 + NADH [RHEA:32271]
Step 4 of 4: branched-chain-amino-acid transaminase (EC 2.6.1.42). Genes: ilvE (DNK49_04320, A0A323UY57)
  L-leucine + 2-oxoglutarate = 4-methyl-2-oxopentanoate + L-glutamate [RHEA:18321]
  L-isoleucine + 2-oxoglutarate = (S)-3-methyl-2-oxopentanoate + L-glutamate [RHEA:24801]
  L-valine + 2-oxoglutarate = 3-methyl-2-oxobutanoate + L-glutamate [RHEA:24813]
Step 4 of 4: branched-chain-amino-acid transaminase (EC 2.6.1.42). Genes: ilvE (DNK49_00910, A0A323V3X9)
  L-isoleucine + 2-oxoglutarate = (S)-3-methyl-2-oxopentanoate + L-glutamate [RHEA:24801]
  L-valine + 2-oxoglutarate = 3-methyl-2-oxobutanoate + L-glutamate [RHEA:24813]
  L-leucine + 2-oxoglutarate = 4-methyl-2-oxopentanoate + L-glutamate [RHEA:18321]

Pathway: L-leucine biosynthesis (amino-acid biosynthesis) in Parazoarcus communis SWub3 = DSM 12120.
